iYLI647 (YeastsModels): Tyrosine Tryptophan and Phenylalanine Metabolism
Organism: Yarrowia lipolytica CLIB122
55 reactions and 37 genes.

1. aldehyde dehydrogenase phenylacetaldehyde NAD
   H2O + NAD+ + Phenylacetaldehyde -> 2 H + Nicotinamide adenine dinucleotide reduced + Phenylacetic_acid  (cytoplasm)
   Genes: (YALI0D07942g) or (YALI0F04444g)

2. aldehyde dehydrogenase indole 3 acetaldehyde NAD mitochondrial, EC 1.2.1.3
   H2O + NAD+ + Indole 3 acetaldehyde -> 2 H + Nicotinamide adenine dinucleotide reduced + Indole 3 acetate  (mitochondrion)
   Genes: YALI0C03025g

3. aldehyde dehydrogenase indole 3 acetaldehyde NADP mitochondrial, EC 1.2.1.5
   H2O + NADP+ + Indole 3 acetaldehyde -> 2 H + Nicotinamide adenine dinucleotide phosphate reduced + Indole 3 acetate  (mitochondrion)
   Genes: YALI0B01298g and YALI0C03025g and YALI0E00264g and YALI0F23793g

4. aldehyde dehydrogenase acetylaldehyde NAD mitochondrial, EC 1.2.1.3, 1.2.1.5
   H2O + NAD+ + Acetaldehyde -> 2 H + Nicotinamide adenine dinucleotide reduced + Acetate  (mitochondrion)
   Genes: YALI0C03025g

5. aldehyde dehydrogenase acetaldehyde NADP, EC 1.2.1.-, 1.2.1.4, 1.2.1.5
   H2O + NAD+ + Acetaldehyde -> 2 H + Nicotinamide adenine dinucleotide reduced + Acetate  (cytoplasm)
   Genes: YALI0C03025g

6. aldehyde dehydrogenase acetylaldehyde NADP mitochondrial, EC 1.2.1.-, 1.2.1.4, 1.2.1.5
   H2O + NADP+ + Acetaldehyde -> 2 H + Nicotinamide adenine dinucleotide phosphate reduced + Acetate  (mitochondrion)
   Genes: YALI0C03025g

7. amidase, EC 3.5.1.11, 3.5.1.4
   H2O + 2_Phenylacetamide -> Phenylacetic_acid + Ammonium  (cytoplasm)
   Genes: YALI0E11847g

8. amidase, EC 3.5.1.4
   H2O + Indole 3 acetamide -> Indole 3 acetate + Ammonium  (cytoplasm)
   Genes: YALI0E11847g

9. catalase A peroxisomal, EC 1.11.1.21, 1.11.1.6
   2 Hydrogen_peroxide -> O2 + 2 H2O  (peroxisome)
   Genes: YALI0F30987g

10. 2 deoxy D arabino heptulosonate 7 phosphate synthetase mitochondrial, EC 2.5.1.54
   H2O + Phosphoenolpyruvate + D Erythrose 4 phosphate -> 2 Dehydro 3 deoxy D arabino heptonate 7 phosphate + Phosphate  (mitochondrion)
   Genes: YALI0B20020g

11. diamine transaminase, EC 2.3.1.57
   Acetyl_CoA + Spermine -> H + Coenzyme_A + N1_Acetylspermine  (cytoplasm)

12. poylamine oxidase, EC 1.5.3.16
   H2O + O2 + N1_Acetylspermine -> Hydrogen_peroxide + N1_Acetylspermidine + 3_Aminopropanal  (cytoplasm)

13. polyamine oxidase
   H2O + O2 + N1_Acetylspermidine -> N_Acetylputrescine + Hydrogen_peroxide + 3_Aminopropanal  (cytoplasm)

14. catalase, EC 1.11.1.21, 1.11.1.6
   2 Hydrogen_peroxide -> 2 H2O + O2  (cytoplasm)
   Genes: YALI0E34265g and YALI0E34749g and YALI0F30987g

15. Indole 3 pyruvate decarboxylase, EC 4.1.1.43, 4.1.1.74
   H + Indolepyruvate <-> CO2 + Indole 3 acetaldehyde  (cytoplasm)
   Genes: YALI0D06930g

16. aldehyde dehydrogenase indole 3 acetaldehyde NADP, EC 1.2.1.5
   H2O + NADP+ + Indole 3 acetaldehyde -> 2 H + Nicotinamide adenine dinucleotide phosphate reduced + Indole 3 acetate  (cytoplasm)
   Genes: YALI0C03025g

17. Phenylalanyl tRNA synthetase, EC 6.1.1.20
   ATP + L_Phenylalanine + tRNA Phe -> AMP + Diphosphate + L Phenylalanyl tRNA Phe  (cytoplasm)
   Genes: YALI0C18535g and YALI0D16643g and YALI0E22979g

18. phenylalanyl tRNA synthetase mitochondrial, EC 6.1.1.20
   ATP + L_Phenylalanine + tRNA Phe -> AMP + Diphosphate + L Phenylalanyl tRNA Phe  (mitochondrion)
   Genes: YALI0C18535g and YALI0D16643g and YALI0E22979g

19. 3 deoxy D arabino heptulosonate 7 phosphate synthetase, EC 2.5.1.54
   H2O + Phosphoenolpyruvate + D Erythrose 4 phosphate -> Phosphate + 2 Dehydro 3 deoxy D arabino heptonate 7 phosphate  (cytoplasm)
   Genes: (YALI0C06952g) or (YALI0B20020g)

20. 3 dehydroquinate synthase, EC 4.2.3.4
   2 Dehydro 3 deoxy D arabino heptonate 7 phosphate -> Phosphate + 3_Dehydroquinate  (cytoplasm)
   Genes: YALI0F12639g

21. 3 dehydroquinate dehydratase irreversible, EC 4.2.1.10
   3_Dehydroquinate -> H2O + 3_Dehydroshikimate  (cytoplasm)
   Genes: YALI0F12639g

22. shikimate dehydrogenase
   H + Nicotinamide adenine dinucleotide phosphate reduced + 3_Dehydroshikimate -> NADP+ + Shikimate  (cytoplasm)
   Genes: YALI0F12639g

23. shikimate kinase, EC 2.7.1.71
   ATP + Shikimate -> H + ADP + Shikimate 5 phosphate  (cytoplasm)
   Genes: YALI0F12639g

24. 3 phosphoshikimate 1 carboxyvinyltransferase irreversible
   Phosphoenolpyruvate + Shikimate 5 phosphate -> Phosphate + 5 O 1 Carboxyvinyl 3 phosphoshikimate  (cytoplasm)
   Genes: YALI0F12639g

25. chorismate synthase, EC 4.2.3.5
   5 O 1 Carboxyvinyl 3 phosphoshikimate -> Phosphate + chorismate  (cytoplasm)
   Genes: YALI0D17930g

26. chorismate mutase, EC 5.4.99.5
   chorismate -> Prephenate  (cytoplasm)
   Genes: YALI0E17479g

27. prephenate dehydrogenase, EC 1.3.1.12
   NAD+ + Prephenate -> 3 4 Hydroxyphenyl pyruvate + CO2 + Nicotinamide adenine dinucleotide reduced  (cytoplasm)

28. 4 Hydroxyphenylpyruvateoxygen oxidoreductase, EC 1.13.11.27
   3 4 Hydroxyphenyl pyruvate + O2 -> CO2 + Homogentisate  (cytoplasm)

29. Homogentisateoxygen 1 2 oxidoreductase decyclizing, EC 1.13.11.5
   O2 + Homogentisate -> H + 4_Maleylacetoacetate  (cytoplasm)

30. maleylacetoacetate isomerase, EC 5.2.1.2
   4_Maleylacetoacetate -> 4_Fumarylacetoacetate  (cytoplasm)

31. fumarylacetoacetase, EC 3.7.1.2
   H2O + 4_Fumarylacetoacetate -> H + Fumarate + Acetoacetate  (cytoplasm)

32. tyrosine transaminase, EC 2.6.1.1, 2.6.1.5, 2.6.1.57
   2_Oxoglutarate + L_Tyrosine <-> 3 4 Hydroxyphenyl pyruvate + L_Glutamate  (cytoplasm)
   Genes: YALI0E20977g

33. tyrosine transaminase irreversible, EC 2.6.1.1, 2.6.1.5, 2.6.1.57
   3 4 Hydroxyphenyl pyruvate + L_Glutamate -> 2_Oxoglutarate + L_Tyrosine  (cytoplasm)
   Genes: (YALI0E20977g) or (YALI0C05258g) Closed in the default model.

34. phenylalanine transaminase, EC 2.6.1.1, 2.6.1.5, 2.6.1.57
   2_Oxoglutarate + L_Phenylalanine <-> L_Glutamate + Phenylpyruvate  (cytoplasm)
   Genes: YALI0C05258g

35. tyrosyl tRNA synthetase, EC 6.1.1.1
   ATP + L_Tyrosine + tRNA Tyr -> AMP + Diphosphate + L Tyrosyl tRNA Tyr  (cytoplasm)
   Genes: YALI0C15224g

36. prephenate dehydrogenase NADP, EC 1.3.1.13
   NADP+ + Prephenate -> Nicotinamide adenine dinucleotide phosphate reduced + 3 4 Hydroxyphenyl pyruvate + CO2  (cytoplasm)
   Genes: YALI0F17644g

37. prephenate dehydratase, EC 4.2.1.51, 4.2.1.91
   H + Prephenate -> H2O + CO2 + Phenylpyruvate  (cytoplasm)
   Genes: YALI0B17336g

38. Spermidine acetyltransferase, EC 2.3.1.57
   Acetyl_CoA + Spermidine -> H + Coenzyme_A + N1_Acetylspermidine  (cytoplasm)

39. Tryptophanyl tRNA synthetase mitochondrial, EC 6.1.1.2
   ATP + tRNA Trp + L_Tryptophan -> AMP + Diphosphate + L Tryptophanyl tRNA Trp  (mitochondrion)
   Genes: YALI0B08943g and YALI0C18425g

40. tyrosine transaminase mitochondrial
   2_Oxoglutarate + L_Tyrosine <-> 3 4 Hydroxyphenyl pyruvate + L_Glutamate  (mitochondrion)
   Genes: YALI0B02178g

41. tyrosine transaminase peroxisomal
   2_Oxoglutarate + L_Tyrosine <-> 3 4 Hydroxyphenyl pyruvate + L_Glutamate  (peroxisome)
   Genes: YALI0F29337g

42. tyrosyl tRNA synthetase mitochondrial, EC 6.1.1.1
   ATP + L_Tyrosine + tRNA Tyr -> AMP + Diphosphate + L Tyrosyl tRNA Tyr  (mitochondrion)
   Genes: YALI0E29139g

43. 3 hydroxyanthranilate 3 4 dioxygenase, EC 1.13.11.6
   O2 + 3_Hydroxyanthranilate -> H + 2 Amino 3 carboxymuconate semialdehyde  (cytoplasm)
   Genes: YALI0B02852g

44. picolinic acid decarboxylase, EC 4.1.1.45
   H + 2 Amino 3 carboxymuconate semialdehyde -> CO2 + 2 Aminomuconate 6 semialdehyde  (cytoplasm)

45. aminomuconate semialdehyde dehydrogenase, EC 1.2.1.32
   H2O + NAD+ + 2 Aminomuconate 6 semialdehyde -> 2 H + Nicotinamide adenine dinucleotide reduced + 2_Aminomuconate  (cytoplasm)

46. N Formyl L kynurenine amidohydrolase, EC 3.5.1.9
   H2O + L_Formylkynurenine -> H + Formate + L_Kynurenine  (cytoplasm)

47. kynureninase, EC 3.7.1.3
   H2O + L_Kynurenine -> H + L_Alanine + Anthranilate  (cytoplasm)
   Genes: YALI0B22902g

48. anthranilate phosphoribosyltransferase, EC 2.4.2.18
   5 Phospho alpha D ribose 1 diphosphate + Anthranilate -> Diphosphate + N 5 Phospho D ribosyl anthranilate  (cytoplasm)
   Genes: YALI0D27170g

49. phosphoribosylanthranilate isomerase irreversible, EC 5.3.1.24
   N 5 Phospho D ribosyl anthranilate -> 1 2 Carboxyphenylamino 1 deoxy D ribulose 5 phosphate  (cytoplasm)
   Genes: YALI0B07667g

50. indole 3 glycerol phosphate synthase, EC 4.1.1.48
   H + 1 2 Carboxyphenylamino 1 deoxy D ribulose 5 phosphate -> H2O + CO2 + C 3 Indolyl glycerol 3 phosphate  (cytoplasm)
   Genes: YALI0D11110g

51. tryptophan synthase indoleglycerol phosphate, EC 4.2.1.20
   L_Serine + C 3 Indolyl glycerol 3 phosphate -> H2O + L_Tryptophan + Glyceraldehyde 3 phosphate  (cytoplasm)
   Genes: YALI0F24893g

52. L Tryptophanoxygen 2 3 oxidoreductase decyclizing, EC 1.13.11.11, 1.13.11.52
   O2 + L_Tryptophan -> L_Formylkynurenine  (cytoplasm)
   Genes: YALI0F26455g

53. Tryptophanyl tRNA synthetase, EC 6.1.1.2
   ATP + L_Tryptophan + tRNA Trp -> AMP + Diphosphate + L Tryptophanyl tRNA Trp  (cytoplasm)
   Genes: YALI0B08943g and YALI0C18425g

54. kynurenine 3 monooxygenase, EC 1.14.13.9
   H + Nicotinamide adenine dinucleotide phosphate reduced + O2 + L_Kynurenine -> H2O + NADP+ + 3 Hydroxy L kynurenine  (cytoplasm)
   Genes: YALI0D09867g

55. 3 Hydroxy L kynurenine hydrolase, EC 3.7.1.3
   H2O + 3 Hydroxy L kynurenine -> 3_Hydroxyanthranilate + L_Alanine  (cytoplasm)
   Genes: YALI0B22902g

Genes: YALI0B02852g, YALI0D07942g, YALI0F04444g, YALI0C03025g, YALI0B01298g, YALI0E00264g, YALI0F23793g, YALI0E11847g, YALI0E34265g, YALI0E34749g, YALI0F30987g, YALI0B20020g, YALI0B22902g, YALI0D06930g, YALI0D09867g, YALI0C18535g, YALI0D16643g, YALI0E22979g, YALI0D27170g, YALI0E17479g, YALI0D17930g, YALI0C06952g, YALI0F12639g, YALI0D11110g, YALI0C05258g, YALI0F17644g, YALI0B17336g, YALI0B07667g, YALI0F24893g, YALI0F26455g, YALI0B08943g, YALI0C18425g, YALI0E20977g, YALI0B02178g, YALI0F29337g, YALI0C15224g, YALI0E29139g